GMP biosynthesis via salvage pathway in Providencia alcalifaciens DSM 30120

Class: Purine metabolism. Proteins placed by automatic annotation (unreviewed entries).

Sub-pathway: GMP from guanine
Step 1 of 1: hypoxanthine phosphoribosyltransferase (EC 2.4.2.8); xanthine phosphoribosyltransferase (EC 2.4.2.22). Genes: gpt (PROVALCAL_00419, B6XAS0)
  IMP + diphosphate = hypoxanthine + 5-phospho-alpha-D-ribose 1-diphosphate [RHEA:17973]
  GMP + diphosphate = guanine + 5-phospho-alpha-D-ribose 1-diphosphate [RHEA:25424]
  XMP + diphosphate = xanthine + 5-phospho-alpha-D-ribose 1-diphosphate [RHEA:10800]

Not placed at a step:
Member: inosine kinase (EC 2.7.1.73). Genes: gsk (PROVALCAL_02346, B6XGB5)
  inosine + ATP = IMP + ADP + H(+) [RHEA:21140]
  guanosine + ATP = GMP + ADP + H(+) [RHEA:27710]
